Organism: Leersia perrieri

Inferred computationally, by protein orthology, from the curated rice pathway; names of forms and residue numbers follow that pathway's proteins.

Steps:

Step 1: a fatty acid+coenzyme A+ATP->a fatty acyl CoA+diphosphate+AMP
Equation: a fatty acid + CoA-SH + ATP → FACoA + PPi + AMP
Compartment: cytosol
Catalysed by: Long-chain-fatty-acid--CoA ligase., long-chain fatty acid-CoA ligase activity (EC 6.2.1.3)
Where:
  a fatty acid = fatty acid
  CoA-SH = coenzyme A(4-)
  FACoA = fatty acyl-CoA(4-)
  Long-chain-fatty-acid--CoA ligase. = any of LPERR12G03830, LPERR05G09350

Genes (2): LPERR05G09350, LPERR12G03830

These steps make up the pathway: Acyl-CoA synthetase pathway
Plant Reactome R-LPE-1119623

Part of: Fatty acid and lipid metabolism